Tetrahydrobiopterin biosynthesis in Pavo cristatus

Class: Cofactor biosynthesis. Proteins placed by automatic annotation (unreviewed entries).

Other members. Genes: ENSPSTG00000005116.1 (A0A8C9L7R0)
